A KEGG organism pathway
Organism: Amycolatopsis roodepoortensis (Prokaryotes > Bacteria > Actinomycetota > Amycolatopsis)
Projected from a reference pathway through KEGG orthologs, so not all of it need apply to this organism.

## Reactions
dTDP-glucose => dTDP-4-oxo-6-deoxy-D-glucose. dTDP-glucose <=> dTDP-4-oxo-6-deoxy-D-glucose + H2O (R06513, EC 4.2.1.46). Catalysed by dTDP-glucose 4,6-dehydratase: NQK81_06635, rfbB (NQK81_17925).
dTDP-4-oxo-6-deoxy-D-glucose => dTDP-3,4-dioxo-2,6-dideoxy-D-glucose. dTDP-4-oxo-6-deoxy-D-glucose <=> dTDP-3,4-dioxo-2,6-dideoxy-D-glucose + H2O (R05518, EC 4.2.1.159). Catalysed by dTDP-4-dehydro-6-deoxy-alpha-D-glucopyranose 2,3-dehydratase: NQK81_15400.
dTDP-3,4-dioxo-2,6-dideoxy-D-glucose => dTDP-3-amino-2,3,6-trideoxy-4-keto-D-glucose. dTDP-3,4-dioxo-2,6-dideoxy-D-glucose + L-Glutamate <=> dTDP-3-amino-2,3,6-trideoxy-4-keto-D-glucose + 2-Oxoglutarate (R06631, EC 2.6.1.-). Catalysed by dTDP-3-amino-2,3,6-trideoxy-4-keto-D-glucose/dTDP-3-amino-3,4,6-trideoxy-alpha-D-glucose/dTDP-2,6-dideoxy-D-kanosamine transaminase: NQK81_15390.
dTDP-3-amino-2,3,6-trideoxy-C-methyl-D-erythro-hexopyranos-4-ulose <=> dTDP-L-4-oxovancosamine (R06628, EC 5.1.3.-). Catalysed by 5-epimerase: NQK81_15385, NQK81_32135.
Malonyl-CoA => 3,5-Dihydroxyphenylacetyl-CoA. 4 Malonyl-CoA <=> 3,5-Dihydroxyphenylacetyl-CoA + 3 CoA + 4 CO2 + H2O (R06625, EC 2.3.1.246). Catalysed by 3,5-dihydroxyphenylacetyl-CoA synthase: NQK81_15375; isomerase DpgB: NQK81_15370; dehydration protein DpgD: NQK81_15360.
3,5-Dihydroxyphenylacetyl-CoA => 3,5-Dihydroxyphenylglyoxylate. 3,5-Dihydroxyphenylacetyl-CoA + Oxygen <=> 3,5-Dihydroxyphenylglyoxylate + CoA (R06624, EC 1.13.11.80). Catalysed by (3,5-dihydroxyphenyl)acetyl-CoA 1,2-dioxygenase: NQK81_15365.
3,5-Dihydroxyphenylglyoxylate => 3,5-Dihydroxy-phenylglycine. 3,5-Dihydroxy-phenylglycine + 2-Oxoglutarate <=> 3,5-Dihydroxyphenylglyoxylate + L-Glutamate (R06634, EC 2.6.1.103). Catalysed by (S)-3,5-dihydroxyphenylglycine transaminase: NQK81_15430.
L-Tyrosine + 4-Hydroxyphenylglyoxylate => 3-(4-Hydroxyphenyl)pyruvate + L-4-Hydroxyphenylglycine. 4-Hydroxyphenylglyoxylate + L-Tyrosine <=> L-4-Hydroxyphenylglycine + 3-(4-Hydroxyphenyl)pyruvate (R06626, EC 2.6.1.103). Catalysed by (S)-3,5-dihydroxyphenylglycine transaminase: NQK81_15430.
3-(4-Hydroxyphenyl)pyruvate => (S)-4-Hydroxymandelate. 3-(4-Hydroxyphenyl)pyruvate + Oxygen <=> (S)-4-Hydroxymandelate + CO2 (R06632, EC 1.13.11.46). Catalysed by 4-hydroxymandelate synthase: hppD (NQK81_15410), hppD (NQK81_30300).
(S)-4-Hydroxymandelate => 4-Hydroxyphenylglyoxylate. (S)-4-Hydroxymandelate + Oxygen <=> 4-Hydroxyphenylglyoxylate + Hydrogen peroxide (R06633, EC 1.1.3.46). Catalysed by 4-hydroxymandelate oxidase: NQK81_15405.

## Other genes on the map
NQK81_15515: amino acid adenylation domain-containing protein [K16428]
NQK81_15505: amino acid adenylation domain-containing protein [K16429]
NQK81_15500: amino acid adenylation domain-containing protein [K16430]
NQK81_15420: amino acid adenylation domain-containing protein [K16432]
NQK81_15415: cytochrome P450 [K16433]
NQK81_15425: alpha/beta hydrolase [K16434]
NQK81_15470: glycosyltransferase [K16440, K16444; EC 2.4.1.311, 2.4.1.310]
NQK81_15450: glycosyltransferase [K16444; EC 2.4.1.310]
NQK81_15460: glycosyltransferase [K16444; EC 2.4.1.310]
NQK81_15465: glycosyltransferase [K16444; EC 2.4.1.310]
NQK81_33260: glycosyltransferase [K16444; EC 2.4.1.310]
NQK81_15485: cytochrome P450 [K16445]
NQK81_15480: cytochrome P450 [K16446]
NQK81_15475: cytochrome P450 [K16447]

## Compounds on the reference map, across all species
L-Tyrosine; Malonyl-CoA; dTDP-glucose; 3-(4-Hydroxyphenyl)pyruvate; (S)-4-Hydroxymandelate; 4-Hydroxyphenylglyoxylate; dTDP-3,4-dioxo-2,6-dideoxy-D-glucose; Vancomycin; dTDP-4-oxo-6-deoxy-D-glucose; Chloroeremomycin; 3,5-Dihydroxy-phenylglycine; dTDP-3-amino-2,3,6-trideoxy-4-keto-D-glucose; dTDP-3-amino-2,3,6-trideoxy-C-methyl-D-erythro-hexopyranos-4-ulose; dTDP-L-4-oxovancosamine; dTDP-L-epivancosamine; dTDP-L-vancosamine; L-4-Hydroxyphenylglycine; 3,5-Dihydroxyphenylacetyl-CoA; 3,5-Dihydroxyphenylglyoxylate

The pathway described above: Biosynthesis of vancomycin group antibiotics - Amycolatopsis roodepoortensis
KEGG pathway aroo01055
Class: Metabolism > Metabolism of terpenoids and polyketides

## Drugs
Vancomycin (USP)

## Related pathways
Phenylalanine, tyrosine and tryptophan biosynthesis; Amino sugar and nucleotide sugar metabolism; Pyruvate metabolism
